Organism: Chondrus crispus
Source: MapMan bin assignment (Mercator4 X4, Ensembl Plants 39)

Genes assigned to this bin (2):
- CHC_T00010226001 (Aspartate--tRNA ligase)
- CHC_T00009433001 (aspartyl-tRNA synthetase)

MapMan bin: Protein biosynthesis > aminoacyl-tRNA synthetase activities > aspartate-tRNA ligase
Identifier: 17.2.4
Parent bin: Protein biosynthesis > aminoacyl-tRNA synthetase activities
